Pathway: Lysine biosynthesis - Mycolicibacterium farcinogenes
KEGG pathway mfg00300
Organism: Mycolicibacterium farcinogenes (Prokaryotes > Bacteria > Actinomycetota > Mycolicibacterium)
Projected from a reference pathway through KEGG orthologs, so not all of it need apply to this organism.
Class: Metabolism > Amino acid metabolism

Lysine biosynthesis, succinyl-DAP pathway, aspartate => lysine (module M00016, complete in this genome)
(1) L-Aspartate => 4-Phospho-L-aspartate. ATP + L-Aspartate <=> ADP + 4-Phospho-L-aspartate (R00480, EC 2.7.2.4). Catalysed by aspartate kinase: K6L26_03965.
(2) 4-Phospho-L-aspartate => L-Aspartate 4-semialdehyde. L-Aspartate 4-semialdehyde + Orthophosphate + NADP+ <=> 4-Phospho-L-aspartate + NADPH + H+ (R02291, EC 1.2.1.11). Catalysed by aspartate-semialdehyde dehydrogenase: K6L26_03970.
(3) L-Aspartate 4-semialdehyde => (2S,4S)-4-Hydroxy-2,3,4,5-tetrahydrodipicolinate. L-Aspartate 4-semialdehyde + Pyruvate <=> (2S,4S)-4-Hydroxy-2,3,4,5-tetrahydrodipicolinate + H2O (R10147, EC 4.3.3.7). Catalysed by 4-hydroxy-tetrahydrodipicolinate synthase: dapA (K6L26_19595), K6L26_22665.
(4) (2S,4S)-4-Hydroxy-2,3,4,5-tetrahydrodipicolinate => 2,3,4,5-Tetrahydrodipicolinate. 2,3,4,5-Tetrahydrodipicolinate + NAD+ + H2O <=> (2S,4S)-4-Hydroxy-2,3,4,5-tetrahydrodipicolinate + NADH + H+ (R04198, EC 1.17.1.8). Catalysed by 4-hydroxy-tetrahydrodipicolinate reductase: dapB (K6L26_19695), K6L26_28200. Alternatively: 2,3,4,5-Tetrahydrodipicolinate + NADP+ + H2O <=> (2S,4S)-4-Hydroxy-2,3,4,5-tetrahydrodipicolinate + NADPH + H+ (R04199, EC 1.17.1.8). Catalysed by 4-hydroxy-tetrahydrodipicolinate reductase: dapB, K6L26_28200.
(5) 2,3,4,5-Tetrahydrodipicolinate => N-Succinyl-2-L-amino-6-oxoheptanedioate. Succinyl-CoA + 2,3,4,5-Tetrahydrodipicolinate + H2O <=> CoA + N-Succinyl-2-L-amino-6-oxoheptanedioate (R04365, EC 2.3.1.117). Catalysed by 2,3,4,5-tetrahydropyridine-2,6-dicarboxylate N-succinyltransferase: dapD (K6L26_09605).
(6) N-Succinyl-2-L-amino-6-oxoheptanedioate <=> N-Succinyl-LL-2,6-diaminoheptanedioate. N-Succinyl-LL-2,6-diaminoheptanedioate + 2-Oxoglutarate <=> N-Succinyl-2-L-amino-6-oxoheptanedioate + L-Glutamate (R04475, EC 2.6.1.17). Catalysed by acetylornithine/N-succinyldiaminopimelate aminotransferase: K6L26_14750; N-succinyldiaminopimelate aminotransferase: K6L26_06665.
(7) N-Succinyl-LL-2,6-diaminoheptanedioate => LL-2,6-Diaminoheptanedioate. N-Succinyl-LL-2,6-diaminoheptanedioate + H2O <=> Succinate + LL-2,6-Diaminoheptanedioate (R02734, EC 3.5.1.18). Catalysed by succinyl-diaminopimelate desuccinylase: dapE (K6L26_09610).
(8) LL-2,6-Diaminoheptanedioate <=> meso-2,6-Diaminoheptanedioate (R02735, EC 5.1.1.7). Catalysed by diaminopimelate epimerase: dapF (K6L26_19435).
(9) meso-2,6-Diaminoheptanedioate => L-Lysine. meso-2,6-Diaminoheptanedioate <=> L-Lysine + CO2 (R00451, EC 4.1.1.20). Catalysed by diaminopimelate decarboxylase: lysA (K6L26_08205), lysA (K6L26_10360).

Further reactions
- meso-2,6-Diaminoheptanedioate => UDP-N-acetylmuramoyl-L-alanyl-gamma-D-glutamyl-meso-2,6-diaminopimelate. ATP + UDP-N-acetylmuramoyl-L-alanyl-D-glutamate + meso-2,6-Diaminoheptanedioate <=> ADP + Orthophosphate + UDP-N-acetylmuramoyl-L-alanyl-gamma-D-glutamyl-meso-2,6-diaminopimelate (R02788, EC 6.3.2.13). Catalysed by UDP-N-acetylmuramoyl-L-alanyl-D-glutamate--2,6-diaminopimelate ligase: K6L26_13610.
- UDP-N-acetylmuramoyl-L-alanyl-gamma-D-glutamyl-meso-2,6-diaminopimelate => UDP-N-acetylmuramoyl-L-alanyl-D-glutamyl-6-carboxy-L-lysyl-D-alanyl-D-alanine. ATP + UDP-N-acetylmuramoyl-L-alanyl-gamma-D-glutamyl-meso-2,6-diaminopimelate + D-Alanyl-D-alanine <=> ADP + Orthophosphate + UDP-N-acetylmuramoyl-L-alanyl-D-glutamyl-6-carboxy-L-lysyl-D-alanyl-D-alanine (R04617, EC 6.3.2.10). Catalysed by UDP-N-acetylmuramoyl-tripeptide--D-alanyl-D-alanine ligase: K6L26_13615.
- L-Homoserine <=> L-Aspartate 4-semialdehyde. L-Homoserine + NAD+ <=> L-Aspartate 4-semialdehyde + NADH + H+ (R01773, EC 1.1.1.3). Catalysed by homoserine dehydrogenase: K6L26_10365.
- L-Homoserine <=> L-Aspartate 4-semialdehyde. L-Homoserine + NADP+ <=> L-Aspartate 4-semialdehyde + NADPH + H+ (R01775, EC 1.1.1.3). Catalysed by homoserine dehydrogenase: K6L26_10365.

Other genes on the map
- K6L26_21630: dihydrodipicolinate synthase family protein

Modules complete in this genome
- Lysine biosynthesis, succinyl-DAP pathway, aspartate => lysine (M00016)
